N-acetylneuraminate metabolism in Nonomuraea mesophila

Class: Amino-sugar metabolism. Proteins placed by automatic annotation (unreviewed entries).

Member: N-acylneuraminate cytidylyltransferase (EC 2.7.7.43). Genes: E1295_23775 (A0A4R5FBB7)
  an N-acylneuraminate + CTP = a CMP-N-acyl-beta-neuraminate + diphosphate [RHEA:11344]
